Amino sugar and nucleotide sugar metabolism - Eshraghiella crossota
KEGG pathway bcro00520
Organism: Eshraghiella crossota (Prokaryotes > Bacteria > Clostridia > Eshraghiella)
Projected from a reference pathway through KEGG orthologs, so not all of it need apply to this organism.
Class: Metabolism > Glycan biosynthesis and metabolism

UDP-MurNAc biosynthesis, Fru-6P => UDP-MurNAc (module M00995, complete in this genome)
Step 1: D-Fructose 6-phosphate => D-Glucosamine 6-phosphate. L-Glutamine + D-Fructose 6-phosphate <=> L-Glutamate + D-Glucosamine 6-phosphate (R00768, EC 2.6.1.16). Catalysed by glutamine---fructose-6-phosphate transaminase (isomerizing): glmS (NQ527_05360).
Step 2: D-Glucosamine 6-phosphate <=> alpha-D-Glucosamine 1-phosphate. alpha-D-Glucosamine 1-phosphate <=> D-Glucosamine 6-phosphate (R02060, EC 5.4.2.10). Catalysed by phosphoglucosamine mutase: glmM (NQ527_03865).
Step 3: alpha-D-Glucosamine 1-phosphate => N-Acetyl-alpha-D-glucosamine 1-phosphate. Acetyl-CoA + alpha-D-Glucosamine 1-phosphate <=> CoA + N-Acetyl-alpha-D-glucosamine 1-phosphate (R05332, EC 2.3.1.157). Catalysed by bifunctional UDP-N-acetylglucosamine pyrophosphorylase / glucosamine-1-phosphate N-acetyltransferase: NQ527_05365.
Step 4: N-Acetyl-alpha-D-glucosamine 1-phosphate => UDP-N-acetyl-alpha-D-glucosamine. UTP + N-Acetyl-alpha-D-glucosamine 1-phosphate <=> Diphosphate + UDP-N-acetyl-alpha-D-glucosamine (R00416, EC 2.7.7.23). Catalysed by bifunctional UDP-N-acetylglucosamine pyrophosphorylase / glucosamine-1-phosphate N-acetyltransferase: NQ527_05365.
Step 5: UDP-N-acetyl-alpha-D-glucosamine => UDP-N-acetyl-3-(1-carboxyvinyl)-D-glucosamine. Phosphoenolpyruvate + UDP-N-acetyl-alpha-D-glucosamine <=> UDP-N-acetyl-3-(1-carboxyvinyl)-D-glucosamine + Orthophosphate (R00660, EC 2.5.1.7). Catalysed by UDP-N-acetylglucosamine 1-carboxyvinyltransferase: NQ527_00705.
Step 6: UDP-N-acetyl-3-(1-carboxyvinyl)-D-glucosamine => UDP-N-acetylmuramate. UDP-N-acetylmuramate + NAD+ <=> UDP-N-acetyl-3-(1-carboxyvinyl)-D-glucosamine + NADH + H+ (R03191, EC 1.3.1.98). Catalysed by UDP-N-acetylmuramate dehydrogenase: murB (NQ527_02675). Alternatively: UDP-N-acetylmuramate + NADP+ <=> UDP-N-acetyl-3-(1-carboxyvinyl)-D-glucosamine + NADPH + H+ (R03192, EC 1.3.1.98). Catalysed by UDP-N-acetylmuramate dehydrogenase: murB.

UDP-Gal biosynthesis, Gal => UDP-Gal (module M00554, complete in this genome)
Step 1: alpha-D-Galactose => alpha-D-Galactose 1-phosphate. ATP + alpha-D-Galactose <=> ADP + alpha-D-Galactose 1-phosphate (R01092, EC 2.7.1.6). Catalysed by galactokinase: NQ527_03395.
Step 2: alpha-D-Galactose 1-phosphate <=> UDP-alpha-D-galactose. UDP-glucose + alpha-D-Galactose 1-phosphate <=> D-Glucose 1-phosphate + UDP-alpha-D-galactose (R00955, EC 2.7.7.12). Catalysed by UDPglucose--hexose-1-phosphate uridylyltransferase: galT (NQ527_03405).

UDP-Galf biosynthesis, UDP-Glc => UDP-Galf (module M01004, complete in this genome)
Step 1: UDP-glucose <=> UDP-alpha-D-galactose (R00291, EC 5.1.3.2). Catalysed by UDP-glucose 4-epimerase: galE (NQ527_03400), galE (NQ527_11485).
Step 2: UDP-alpha-D-galactose <=> UDP-alpha-D-galactofuranose (R00505, EC 5.4.99.9). Catalysed by UDP-galactopyranose mutase: glf (NQ527_03730).

UDP-Glc biosynthesis, Glc => UDP-Glc (module M00549, partly present)
Step 1: alpha-D-Glucose => alpha-D-Glucose 6-phosphate. ATP + alpha-D-Glucose <=> ADP + alpha-D-Glucose 6-phosphate (R01786, EC 2.7.1.2). Catalysed by glucokinase: NQ527_02670.
Step 2: alpha-D-Glucose 6-phosphate <=> D-Glucose 1-phosphate. D-Glucose 1-phosphate <=> alpha-D-Glucose 6-phosphate (R00959, EC 5.4.2.2). Catalysed by phosphoglucomutase: NQ527_03950.
Step 3: D-Glucose 1-phosphate <=> UDP-glucose. Reaction R00289. No gene is listed for this step.

Further reactions
UDP-glucose => UDP-glucuronate. UDP-glucose + H2O + 2 NAD+ <=> UDP-glucuronate + 2 NADH + 2 H+ (R00286, EC 1.1.1.22). Catalysed by UDPglucose 6-dehydrogenase: NQ527_03685, NQ527_08655.
alpha-D-Glucose 6-phosphate <=> beta-D-Fructose 6-phosphate (R02740, EC 5.3.1.9). Catalysed by glucose-6-phosphate isomerase: NQ527_00285.
alpha-D-Glucose 6-phosphate <=> D-Fructose 6-phosphate (R13199, EC 5.3.1.9). Catalysed by glucose-6-phosphate isomerase: NQ527_00285.
D-Glucose 1-phosphate <=> ADP-glucose. ATP + D-Glucose 1-phosphate <=> Diphosphate + ADP-glucose (R00948, EC 2.7.7.27). Catalysed by glucose-1-phosphate adenylyltransferase: glgD (NQ527_11510), NQ527_11515.
D-Glucose 1-phosphate <=> CDP-glucose. CTP + D-Glucose 1-phosphate <=> Diphosphate + CDP-glucose (R00956, EC 2.7.7.33). Catalysed by glucose-1-phosphate cytidylyltransferase: rfbF (NQ527_11245).
D-Glucose 1-phosphate => dTDP-glucose. dTTP + D-Glucose 1-phosphate <=> Diphosphate + dTDP-glucose (R02328, EC 2.7.7.24). Catalysed by glucose-1-phosphate thymidylyltransferase: rfbA (NQ527_03900).
UDP-L-arabinose <=> UDP-L-arabinofuranose (R09009, EC 5.4.99.9). Catalysed by UDP-galactopyranose mutase: glf.

Modules complete in this genome
UDP-Gal biosynthesis, Gal => UDP-Gal (M00554)
UDP-GlcNAc biosynthesis, prokaryotes, Fru-6P => UDP-GlcNAc (M00909)
UDP-MurNAc biosynthesis, Fru-6P => UDP-MurNAc (M00995)
UDP-Galf biosynthesis, UDP-Glc => UDP-Galf (M01004)
